Organism: Aedoeadaptatus coxii. Proteins placed by automatic annotation (unreviewed entries).

Sub-pathway: 4-methyl-5-(2-phosphoethyl)-thiazole from 5-(2-hydroxyethyl)-4-methylthiazole
Step 1 of 1: hydroxyethylthiazole kinase (EC 2.7.1.50). Genes: thiM (HMPREF1863_00113, A0A134AL10)
  5-(2-hydroxyethyl)-4-methylthiazole + ATP = 4-methyl-5-(2-phosphooxyethyl)-thiazole + ADP + H(+) [RHEA:24212]

Sub-pathway: thiamine phosphate from 4-amino-2-methyl-5-diphosphomethylpyrimidine and 4-methyl-5-(2-phosphoethyl)-thiazole
Step 1 of 1: thiamine phosphate synthase (EC 2.5.1.3). Genes: thiE (HMPREF1863_00115, A0A134AL04)
  2-[(2R,5Z)-2-carboxy-4-methylthiazol-5(2H)-ylidene]ethyl phosphate + 4-amino-2-methyl-5-(diphosphooxymethyl)pyrimidine + 2 H(+) = thiamine phosphate + CO2 + diphosphate [RHEA:47844]
  4-methyl-5-(2-phosphooxyethyl)-thiazole + 4-amino-2-methyl-5-(diphosphooxymethyl)pyrimidine + H(+) = thiamine phosphate + diphosphate [RHEA:22328]
  2-(2-carboxy-4-methylthiazol-5-yl)ethyl phosphate + 4-amino-2-methyl-5-(diphosphooxymethyl)pyrimidine + 2 H(+) = thiamine phosphate + CO2 + diphosphate [RHEA:47848]
Step 1 of 1: thiamine phosphate synthase (EC 2.5.1.3). Genes: thiE (HMPREF1863_00112, A0A134ALH7)
  2-(2-carboxy-4-methylthiazol-5-yl)ethyl phosphate + 4-amino-2-methyl-5-(diphosphooxymethyl)pyrimidine + 2 H(+) = thiamine phosphate + CO2 + diphosphate [RHEA:47848]
  2-[(2R,5Z)-2-carboxy-4-methylthiazol-5(2H)-ylidene]ethyl phosphate + 4-amino-2-methyl-5-(diphosphooxymethyl)pyrimidine + 2 H(+) = thiamine phosphate + CO2 + diphosphate [RHEA:47844]
  4-methyl-5-(2-phosphooxyethyl)-thiazole + 4-amino-2-methyl-5-(diphosphooxymethyl)pyrimidine + H(+) = thiamine phosphate + diphosphate [RHEA:22328]

Not placed at a step:
Member: tRNA uracil 4-sulfurtransferase (EC 2.8.1.4). Genes: thiI (HMPREF1863_00849, A0A134AHC3)
  [ThiI sulfur-carrier protein]-S-sulfanyl-L-cysteine + a uridine in tRNA + 2 reduced [2Fe-2S]-[ferredoxin] + ATP + H(+) = [ThiI sulfur-carrier protein]-L-cysteine + a 4-thiouridine in tRNA + 2 oxidized [2Fe-2S]-[ferredoxin] + AMP + diphosphate [RHEA:24176]
  [ThiS sulfur-carrier protein]-C-terminal Gly-Gly-AMP + S-sulfanyl-L-cysteinyl-[cysteine desulfurase] + AH2 = [ThiS sulfur-carrier protein]-C-terminal-Gly-aminoethanethioate + L-cysteinyl-[cysteine desulfurase] + A + AMP + 2 H(+) [RHEA:43340]
Member: phosphomethylpyrimidine synthase (EC 4.1.99.17). Genes: thiC (HMPREF1863_00110, A0A134AKZ9)
  5-amino-1-(5-phospho-beta-D-ribosyl)imidazole + S-adenosyl-L-methionine = 4-amino-2-methyl-5-(phosphooxymethyl)pyrimidine + CO + 5'-deoxyadenosine + formate + L-methionine + 3 H(+) [RHEA:24840]
Member: thiazole synthase (EC 2.8.1.10). Genes: HMPREF1863_00117 (A0A134AL39)
  [ThiS sulfur-carrier protein]-C-terminal-Gly-aminoethanethioate + 2-iminoacetate + 1-deoxy-D-xylulose 5-phosphate = [ThiS sulfur-carrier protein]-C-terminal Gly-Gly + 2-[(2R,5Z)-2-carboxy-4-methylthiazol-5(2H)-ylidene]ethyl phosphate + 2 H2O + H(+) [RHEA:26297]

Pathway: thiamine diphosphate biosynthesis (cofactor biosynthesis) in Aedoeadaptatus coxii.
